Organism: Prunus avium
Source: SweetcherryCyc enzyme list, placed on PMN pathways by enzyme name (computationally predicted pathway/genome database)

Steps:
1. H+ + H2O + cytidine => uridine + ammonium (EC 3.5.4.5)
   enzyme: cytidine deaminase, encoded by PAV_SC0000212.1_G1700.1.MK
2. uridine + ATP => H+ + UMP + ADP (EC 2.7.1.48)
   enzyme: uridine kinase, encoded by PAV_SC0000040.1_G660.1.MK, PAV_SC0000719.1_G990.1.MK, PAV_SC0001080.1_G1190.1.MK, PAV_SC0001088.1_G180.1.MK, PAV_CO3996887.1_G010.1.BR, PAV_SC0000358.1_G1050.1.MK
3. cytidine + ATP => CMP + ADP + H+ (EC 2.7.1.48, 2.7.1.213)
   no enzyme is linked to this step in the database

Genes (7): PAV_SC0000212.1_G1700.1.MK, PAV_SC0000040.1_G660.1.MK, PAV_SC0000719.1_G990.1.MK, PAV_SC0001080.1_G1190.1.MK, PAV_SC0001088.1_G180.1.MK, PAV_CO3996887.1_G010.1.BR, PAV_SC0000358.1_G1050.1.MK

This is the pathway pyrimidine ribonucleosides salvage I

Identifier: PWY-7193
Pathway class: Pyrimidine Nucleotide Salvage
Part of: superpathway of pyrimidine ribonucleosides salvage
Linked pathways: CMP -> CMP phosphorylation; UMP -> UTP and CTP de novo biosynthesis
Evidence in the reference record: experimental

Summary (from the reference record of this pathway):
General Background The essential ribonucleoside triphosphates (UTP and CTP) can be synthesized either de novo (see superpathway of pyrimidine ribonucleotides de novo biosynthesis) or by utilizing free pyrimidine bases (uracil and cytosine) or their nucleosides (uridine and cytidine) by importing them from the environment. Both free bases and nucleosides can be imported into the cell by specialized transporters [PMID 8982282, 22616996, 22857534]. On the other hand, nucleotides (which are phosphorylated) can not be imported due to their negative charge, and thus can not be salvaged from the environment. Salvage is very important for many types of organisms and cells. Studies with the plant Arabidopsis thaliana showed that uracil salvage is necessary for early development [PMID 19563437] and that uridine salvage plays a crucial role in photoassimilate allocation and partioning [PMID 21828290]. The inability to salvage uracil caused a light-dependent dramatic pale-green to albino phenotype, dwarfism and the inability to produce viable progeny in loss-of-function mutants [PMID 19563437]. In mammals it is generally accepted that only the liver and kidney maintain de novo pyrimidine and purine synthesis, and supply other tissues and organs, including the brain, with pyrimidine nucleosides (mainly uridine) and purine nucleosides and bases for nucleotide synthesis [PMID 11782482, 15772079, 16769123]. Any of the pyrimidine bases and pyrimidine nucleosides can in theory serve as a total source of pyrimidine for ribonucleoside triphosphates biosynthesis (and subsequently for deoxyribonucleoside triphosphates synthesis). It is well documented that yeast prefer to salvage nucleobases, while animals prefer the salvage of nucleosides. About This Pathway The key enzyme in this salvage pathway is uridine-cytidine kinase (also known as uridine kinase, EC 2.7.1.48). This enzyme catalyzes the phosphorylation of the nucleosides uridine and cytidine to their monophosphate forms. The enzyme is found in archaea, bacteria, fungi, plants and animals, although some differences exists among the enzymes. For example, the enzyme from Escherichia coli prefers GTP as the phosphate donor [PMID 211379], while the mammalian enzyme prefers ATP. The enzymes from Arabidopsis thaliana are dual-domain proteins, with the second domain resembling EC 2.4.2.9, uracil phosphoribosyltransferase, although they were shown to lack such activity [PMID 19563437]. Another enzyme that participates in the salvage of nucleosides is cytidine deaminase (EC 3.5.4.5). It has been shown in Escherichia coli that exogenously supplied cytidine is not directly converted to CMP. Instead, a very active cytidine deaminase converts it rapidly to uridine, which is phosphorylated to UMP, and eventually converted to UTP and CTP. However, exogenously supplied cytidine will be phosphorylated to CMP if cytidine deaminase is blocked by mutation. This pathway was shown to be the exclusive pyrimidine ribonucleoside salvage pathway operating in potato tubers [PMID 12244448].
